A KEGG organism pathway
Organism: Alteromonas marina (Prokaryotes > Bacteria > other Gammaproteobacteria > Alteromonas)
Derived from the reference map by orthology, which does not show that the pathway is active here.
Only part of this genome's gene assignments is listed here.

## Reaction sequence 1
Step 1: D-Galactose <=> alpha-D-Galactose (R10619, EC 5.1.3.3). Catalysed by aldose 1-epimerase: ACI7YQ_01100.
Step 2: alpha-D-Galactose => alpha-D-Galactose 1-phosphate. ATP + alpha-D-Galactose <=> ADP + alpha-D-Galactose 1-phosphate (R01092, EC 2.7.1.6). Catalysed by galactokinase: galK (ACI7YQ_01110).
Step 3: alpha-D-Galactose 1-phosphate + UDP-glucose <=> UDP-alpha-D-galactose + D-Glucose 1-phosphate. UDP-glucose + alpha-D-Galactose 1-phosphate <=> D-Glucose 1-phosphate + UDP-alpha-D-galactose (R00955, EC 2.7.7.12). Catalysed by UDPglucose--hexose-1-phosphate uridylyltransferase: ACI7YQ_01105.
Step 4: UDP-alpha-D-galactose <=> UDP-glucose. UDP-glucose <=> UDP-alpha-D-galactose (R00291, EC 5.1.3.2). Catalysed by UDP-glucose 4-epimerase: galE (ACI7YQ_04365).

## Further reactions
- D-Tagatose 6-phosphate <=> D-Tagatose 1,6-bisphosphate. D-Tagatose 6-phosphate + ATP <=> D-Tagatose 1,6-bisphosphate + ADP (R03236, EC 2.7.1.11). Catalysed by 6-phosphofructokinase 1: ACI7YQ_09485.
- D-Tagatose 6-phosphate <=> D-Tagatose 1,6-bisphosphate. CTP + D-Tagatose 6-phosphate <=> CDP + D-Tagatose 1,6-bisphosphate (R03237, EC 2.7.1.11). Catalysed by 6-phosphofructokinase 1: ACI7YQ_09485.
- D-Tagatose 6-phosphate <=> D-Tagatose 1,6-bisphosphate. UTP + D-Tagatose 6-phosphate <=> UDP + D-Tagatose 1,6-bisphosphate (R03238, EC 2.7.1.11). Catalysed by 6-phosphofructokinase 1: ACI7YQ_09485.
- D-Tagatose 6-phosphate <=> D-Tagatose 1,6-bisphosphate. ITP + D-Tagatose 6-phosphate <=> IDP + D-Tagatose 1,6-bisphosphate (R03239, EC 2.7.1.11). Catalysed by 6-phosphofructokinase 1: ACI7YQ_09485.
- Lactose => alpha-D-Glucose + D-Galactose. Lactose + H2O <=> alpha-D-Glucose + D-Galactose (R01678, EC 3.2.1.23). Catalysed by beta-galactosidase: ACI7YQ_01330, ACI7YQ_19615.
- alpha-D-Glucose <=> alpha-D-Glucose 6-phosphate. ATP + alpha-D-Glucose <=> ADP + alpha-D-Glucose 6-phosphate (R01786, EC 2.7.1.2). Catalysed by glucokinase: ACI7YQ_11550.
- Galactan => D-Galactose. Galactan + H2O <=> D-Galactose + Galactan (R01105, EC 3.2.1.23). Catalysed by beta-galactosidase: ACI7YQ_01330, ACI7YQ_19615.
- alpha-D-Galactosyl-(1->3)-1D-myo-inositol <=> D-Galactose + myo-Inositol. alpha-D-Galactosyl-(1->3)-1D-myo-inositol + H2O <=> myo-Inositol + D-Galactose (R01194, EC 3.2.1.22). Catalysed by alpha-galactosidase: ACI7YQ_01140.
- Raffinose => Sucrose. Raffinose + H2O <=> D-Galactose + Sucrose (R01103, EC 3.2.1.22). Catalysed by alpha-galactosidase: ACI7YQ_01140.
- Melibiose => D-Galactose + D-Glucose. Melibiose + H2O <=> D-Galactose + D-Glucose (R01101, EC 3.2.1.22). Catalysed by alpha-galactosidase: ACI7YQ_01140.
- Stachyose => D-Galactose + Raffinose. Stachyose + H2O <=> Raffinose + D-Galactose (R03634, EC 3.2.1.22). Catalysed by alpha-galactosidase: ACI7YQ_01140.
- D-Gal alpha 1->6D-Gal alpha 1->6D-Glucose => Melibiose + D-Galactose. D-Gal alpha 1->6D-Gal alpha 1->6D-Glucose + H2O <=> D-Galactose + Melibiose (R05549, EC 3.2.1.22). Catalysed by alpha-galactosidase: ACI7YQ_01140.
- D-Glucose 1-phosphate <=> UDP-glucose. UTP + D-Glucose 1-phosphate <=> Diphosphate + UDP-glucose (R00289, EC 2.7.7.9). Catalysed by UTP--glucose-1-phosphate uridylyltransferase: galU (ACI7YQ_04420).
- D-Glucose 1-phosphate <=> alpha-D-Glucose 6-phosphate (R00959, EC 5.4.2.2). Catalysed by phosphoglucomutase: pgm (ACI7YQ_07165).
- 3-beta-D-Galactosyl-sn-glycerol <=> Glycerol + D-Galactose. 3-beta-D-Galactosyl-sn-glycerol + H2O <=> D-Galactose + Glycerol (R01104, EC 3.2.1.22). Catalysed by alpha-galactosidase: ACI7YQ_01140.
- Epimelibiose <=> D-Mannose + D-Galactose. Epimelibiose + H2O <=> D-Mannose + D-Galactose (R01329, EC 3.2.1.22). Catalysed by alpha-galactosidase: ACI7YQ_01140.
- Melibiitol <=> D-Sorbitol + D-Galactose. Melibiitol + H2O <=> D-Sorbitol + D-Galactose (R02926, EC 3.2.1.22). Catalysed by alpha-galactosidase: ACI7YQ_01140.

This pathway is Galactose metabolism - Alteromonas marina.
KEGG pathway amab00052
Class: Metabolism > Carbohydrate metabolism

## Modules complete in this genome
- Galactose degradation, Leloir pathway, galactose => alpha-D-glucose-1P (M00632)
- UDP-Gal biosynthesis, Gal => UDP-Gal (M00554)
